Pentose phosphate pathway in Acinetobacter sp. (strain JCM 1667 / KCTC 23045 / DR1)
Subsystem of Path2Models BMID000000141818, a genome-scale metabolic model of Acinetobacter sp. (strain JCM 1667 / KCTC 23045 / DR1). It holds 20 reactions and 18 genes.
The model assigns no subsystems; reactions are grouped by the KEGG pathway of their KEGG reaction, so a group may be only a fragment of its pathway. Arrows are two-way because the pipeline did not curate directions.

reaction | equation | compartment | EC | gene rule | PMID
D-fructose-1,6-bisphosphate D-glyceraldehyde-3-phosphate-lyase (glycerone-phosphate-forming) | D-fructofuranose 1,6-bisphosphate(4-) ⇌ D-glyceraldehyde 3-phosphate + glycerone phosphate | intracellular | 4.1.2.13 | fba | -
2-dehydro-3-deoxy-D-gluconate-6-phosphate D-glyceraldehyde-3-phosphate-lyase | pyruvate + D-glyceraldehyde 3-phosphate ⇌ 2-dehydro-3-deoxy-6-phosphonato-D-gluconate(3-) | intracellular | 4.1.2.-, 4.1.2.14 | eda | -
6-Phospho-D-gluconate hydro-lyase(2-dehydro-3-deoxy-6-phospho-D-gluconate-forming) | H2O + 2-dehydro-3-deoxy-6-phosphonato-D-gluconate(3-) ⇌ 6-phosphonatooxy-D-gluconate | intracellular | 4.2.1.12 | edd | -
ATP:D-Gluconate 6-phosphotransferase | H(+) + 6-phosphonatooxy-D-gluconate + ADP ⇌ ATP + D-gluconate | intracellular | 2.7.1.12 | AOLE_RS17005 | -
D-gluconate:NADP+ 2-oxidoreductase | H(+) + 2-dehydro-D-gluconate + NADPH ⇌ D-gluconate + NADP(+) | intracellular | 1.1.1.215 | AOLE_RS05940 | -
D-Gluconate:(acceptor) 2-oxidoreductase | H(+) + D-gluconate + FAD ⇌ H(+) + FADH2 + 2-dehydro-D-gluconate | intracellular | 1.1.99.3 | AOLE_RS05940 | -
Sedoheptulose-7-phosphate:D-glyceraldehyde-3-phosphate glycolaldehyde transferase | sedoheptulose 7-phosphate(2-) + D-glyceraldehyde 3-phosphate ⇌ D-xylulose 5-phosphate(2-) + D-ribose 5-phosphate | intracellular | 2.2.1.1 | tkt or AOLE_RS14470 or AOLE_RS14475 | -
ATP:D-ribose-5-phosphate diphosphotransferase | H(+) + AMP + 5-phosphoribosyl diphosphate ⇌ ATP + D-ribose 5-phosphate | intracellular | 2.7.6.1 | AOLE_RS09320 or AOLE_RS15510 | -
D-ribose-5-phosphate aldose-ketose-isomerase | D-ribulose 5-phosphate(2-) ⇌ D-ribose 5-phosphate | intracellular | 5.3.1.20, 5.3.1.6 | rpiA | -
D-Ribose 1,5-phosphomutase | alpha-D-ribose 1-phosphate(2-) ⇌ D-ribose 5-phosphate | intracellular | 5.4.2.2, 5.4.2.7 | AOLE_RS15250 | -
D-Ribulose-5-phosphate 3-epimerase | D-xylulose 5-phosphate(2-) ⇌ D-ribulose 5-phosphate(2-) | intracellular | 5.1.3.1 | rpe | -
D-Fructose 6-phosphate:D-glyceraldehyde-3-phosphate glycolaldehyde transferase | D-xylulose 5-phosphate(2-) + D-erythrose 4-phosphate(2-) ⇌ D-glyceraldehyde 3-phosphate + beta-D-fructofuranose 6-phosphate(2-) | intracellular | 2.2.1.1 | tkt or AOLE_RS14470 or AOLE_RS14475 | -
sedoheptulose-7-phosphate:D-glyceraldehyde-3-phosphate glyceronetransferase | D-erythrose 4-phosphate(2-) + beta-D-fructofuranose 6-phosphate(2-) ⇌ sedoheptulose 7-phosphate(2-) + D-glyceraldehyde 3-phosphate | intracellular | 2.2.1.2 | tal | -
D-Fructose-1,6-bisphosphate 1-phosphohydrolase | H2O + D-fructofuranose 1,6-bisphosphate(4-) ⇌ beta-D-fructofuranose 6-phosphate(2-) + phosphate | intracellular | 3.1.3.11 | AOLE_RS04465 | -
alpha-D-Glucose 6-phosphate ketol-isomerase | beta-D-fructofuranose 6-phosphate(2-) ⇌ alpha-D-glucose 6-phosphate(2-) | intracellular | 5.3.1.9 | pgi | -
alpha-D-Glucose 6-phosphate ketol-isomerase | alpha-D-glucose 6-phosphate(2-) ⇌ beta-D-glucose 6-phosphate(2-) | intracellular | 5.1.3.15, 5.3.1.9 | pgi | -
ATP:D-fructose-6-phosphate 1-phosphotransferase | H(+) + D-fructofuranose 1,6-bisphosphate(4-) + ADP ⇌ ATP + beta-D-fructofuranose 6-phosphate(2-) | intracellular | 2.7.1.11 | AOLE_RS04465 | -
ADP:D-fructose-6-phosphate 1-phosphotransferase | H(+) + AMP + D-fructofuranose 1,6-bisphosphate(4-) ⇌ ADP + beta-D-fructofuranose 6-phosphate(2-) | intracellular | 2.7.1.146 | AOLE_RS04465 | -
D-glucose:ubiquinone oxidoreductase | D-glucono-1,5-lactone + Ubiquinol ⇌ D-glucopyranose + Ubiquinone | intracellular | 1.1.5.2 | AOLE_RS03085 or AOLE_RS08155 | -
D-glucose:acceptor 1-oxidoreductase | AH2 + D-glucono-1,5-lactone ⇌ D-glucopyranose + an oxidized electron acceptor | intracellular | 1.1.99.10, 1.1.99.35 | AOLE_RS03085 or AOLE_RS08155 | -

Genes: fba, AOLE_RS04465, pgi, eda, AOLE_RS09320, AOLE_RS15510, tkt, AOLE_RS14470, AOLE_RS14475, rpiA, rpe, edd, AOLE_RS17005, AOLE_RS03085, AOLE_RS08155, tal, AOLE_RS15250, AOLE_RS05940